Histidine metabolism - Micrococcus luteus
KEGG pathway mlu00340
Organism: Micrococcus luteus (Prokaryotes > Bacteria > Actinomycetota > Micrococcus)
Derived from the reference map by orthology, which does not show that the pathway is active here.
Class: Metabolism > Amino acid metabolism

Histidine biosynthesis, PRPP => histidine (module M00026, complete in this genome)
(1) 5-Phospho-alpha-D-ribose 1-diphosphate <=> 1-(5-Phospho-D-ribosyl)-ATP. 1-(5-Phospho-D-ribosyl)-ATP + Diphosphate <=> ATP + 5-Phospho-alpha-D-ribose 1-diphosphate (R01071, EC 2.4.2.17). Catalysed by ATP phosphoribosyltransferase: Mlut_10900.
(2) 1-(5-Phospho-D-ribosyl)-ATP => Phosphoribosyl-AMP. 1-(5-Phospho-D-ribosyl)-ATP + H2O <=> Phosphoribosyl-AMP + Diphosphate (R04035, EC 3.6.1.31). Catalysed by phosphoribosyl-ATP pyrophosphohydrolase: Mlut_10890.
(3) Phosphoribosyl-AMP => 5-(5-Phospho-D-ribosylaminoformimino)-1-(5-phosphoribosyl)-imidazole-4-carboxamide. Phosphoribosyl-AMP + H2O <=> 5-(5-Phospho-D-ribosylaminoformimino)-1-(5-phosphoribosyl)-imidazole-4-carboxamide (R04037, EC 3.5.4.19). Catalysed by phosphoribosyl-AMP cyclohydrolase: Mlut_10920.
(4) 5-(5-Phospho-D-ribosylaminoformimino)-1-(5-phosphoribosyl)-imidazole-4-carboxamide <=> N-(5'-Phospho-D-1'-ribulosylformimino)-5-amino-1-(5''-phospho-D-ribosyl)-4-imidazolecarboxamide (R04640, EC 5.3.1.16). Catalysed by phosphoribosyl isomerase A: Mlut_07390.
(5) N-(5'-Phospho-D-1'-ribulosylformimino)-5-amino-1-(5''-phospho-D-ribosyl)-4-imidazolecarboxamide => D-erythro-1-(Imidazol-4-yl)glycerol 3-phosphate. N-(5'-Phospho-D-1'-ribulosylformimino)-5-amino-1-(5''-phospho-D-ribosyl)-4-imidazolecarboxamide + L-Glutamine <=> D-erythro-1-(Imidazol-4-yl)glycerol 3-phosphate + 1-(5'-Phosphoribosyl)-5-amino-4-imidazolecarboxamide + L-Glutamate (R04558, EC 4.3.2.10). Catalysed by imidazole glycerol-phosphate synthase subunit HisF: Mlut_10910; imidazole glycerol-phosphate synthase subunit HisH: Mlut_07370.
(6) D-erythro-1-(Imidazol-4-yl)glycerol 3-phosphate => 3-(Imidazol-4-yl)-2-oxopropyl phosphate. D-erythro-1-(Imidazol-4-yl)glycerol 3-phosphate <=> 3-(Imidazol-4-yl)-2-oxopropyl phosphate + H2O (R03457, EC 4.2.1.19). Catalysed by imidazoleglycerol-phosphate dehydratase: Mlut_07360.
(7) 3-(Imidazol-4-yl)-2-oxopropyl phosphate <=> L-Histidinol phosphate. L-Histidinol phosphate + 2-Oxoglutarate <=> 3-(Imidazol-4-yl)-2-oxopropyl phosphate + L-Glutamate (R03243, EC 2.6.1.9). Catalysed by histidinol-phosphate aminotransferase: Mlut_07350, Mlut_20100.
(8) L-Histidinol phosphate => L-Histidinol. L-Histidinol phosphate + H2O <=> L-Histidinol + Orthophosphate (R03013, EC 3.1.3.15). Catalysed by histidinol-phosphatase: Mlut_07670.
(9) L-Histidinol => L-Histidinal. L-Histidinol + NAD+ <=> L-Histidinal + NADH + H+ (R03012, EC 1.1.1.23). Catalysed by histidinol dehydrogenase: Mlut_19310.
(10) L-Histidinal => L-Histidine. L-Histidinal + H2O + NAD+ <=> L-Histidine + NADH + H+ (R01163, EC 1.1.1.23). Catalysed by histidinol dehydrogenase: Mlut_19310.

Histidine degradation, histidine => N-formiminoglutamate => glutamate (module M00045, complete in this genome)
(1) L-Histidine => Urocanate. L-Histidine <=> Urocanate + Ammonia (R01168, EC 4.3.1.3). Catalysed by histidine ammonia-lyase: Mlut_02290.
(2) Urocanate => 4-Imidazolone-5-propanoate. 4-Imidazolone-5-propanoate <=> Urocanate + H2O (R02914, EC 4.2.1.49). Catalysed by urocanate hydratase: Mlut_02260.
(3) 4-Imidazolone-5-propanoate => N-Formimino-L-glutamate. 4-Imidazolone-5-propanoate + H2O <=> N-Formimino-L-glutamate (R02288, EC 3.5.2.7). Catalysed by imidazolonepropionase: Mlut_02280.
(4) N-Formimino-L-glutamate => N-Formyl-L-glutamate. Reaction R02286. No gene is listed for this step.
(5) N-Formyl-L-glutamate => L-Glutamate. Reaction R00525. No gene is listed for this step.
* Alternative to steps 4-5: N-Formimino-L-glutamate => L-Glutamate. N-Formimino-L-glutamate + H2O <=> L-Glutamate + Formamide (R02285, EC 3.5.3.8). Catalysed by formiminoglutamase: Mlut_02330.

Further reactions
* Imidazole-4-acetaldehyde => Imidazole-4-acetate. Imidazole-4-acetaldehyde + NAD+ + H2O <=> Imidazole-4-acetate + NADH + H+ (R04065, EC 1.2.1.3). Catalysed by aldehyde dehydrogenase (NAD+): Mlut_01050.

Compounds on the reference map, across all species
L-Glutamate; 2-Oxoglutarate; L-Aspartate; L-Cysteine; 5-Phospho-alpha-D-ribose 1-diphosphate; L-Histidine; Carnosine; Histamine; N-Formimino-L-glutamate; gamma-L-Glutamyl-L-cysteine; Urocanate; L-Histidinol; N-Formyl-L-aspartate; N-Formyl-L-glutamate; L-Histidinol phosphate; N(pi)-Methyl-L-histidine; beta-Alanyl-N(pi)-methyl-L-histidine; 3-(Imidazol-4-yl)-2-oxopropyl phosphate; L-Histidinal; 1-(5-Phospho-D-ribosyl)-ATP; Phosphoribosyl-AMP; Imidazole-4-acetate; Imidazol-5-yl-pyruvate; N-Formimino-L-aspartate; 4-Imidazolone-5-propanoate; 1-(5-Phosphoribosyl)imidazole-4-acetate; D-erythro-1-(Imidazol-4-yl)glycerol 3-phosphate; 1-(5'-Phosphoribosyl)-5-amino-4-imidazolecarboxamide; 5-(5-Phospho-D-ribosylaminoformimino)-1-(5-phosphoribosyl)-imidazole-4-carboxamide; N-(5'-Phospho-D-1'-ribulosylformimino)-5-amino-1-(5''-phospho-D-ribosyl)-4-imidazolecarboxamide; N-Methylhistamine; Imidazole-4-acetaldehyde; (1-Ribosylimidazole)-4-acetate; 4-Imidazolone-5-acetate; 4-(beta-Acetylaminoethyl)imidazole; Hydantoin-5-propionate; Imidazole lactate; Ergothioneine; Thiourocanic acid; 4-Oxoglutaramate; Hercynine; Methylimidazole acetaldehyde; Methylimidazoleacetic acid; N-Carbamyl-L-glutamate; Isoglutamine; Formylisoglutamine; Dihydrourocanate; S-(Hercyn-2-yl)-L-cysteine S-oxide; gamma-L-Glutamyl-S-(hercyn-2-yl)-L-cysteine S-oxide

Modules complete in this genome
* Histidine biosynthesis, PRPP => histidine (M00026)
* Histidine degradation, histidine => N-formiminoglutamate => glutamate (M00045)

Related pathways
* Pentose phosphate pathway; Purine metabolism; Alanine, aspartate and glutamate metabolism
